Siroheme biosynthesis in Nocardioides gansuensis

Class: Porphyrin-containing compound metabolism. Proteins placed by automatic annotation (unreviewed entries).

Sub-pathway: sirohydrochlorin from precorrin-2
Step 1 of 1: precorrin-2 dehydrogenase (EC 1.3.1.76). Genes: cobA (DDE18_06050, A0A2T8FED0)
  precorrin-2 + NAD(+) = sirohydrochlorin + NADH + 2 H(+) [RHEA:15613]
